Glyoxylate and dicarboxylate metabolism in Pontibacter korlensis X14 1T
Subsystem of EMBL GEMs Pontibacter korlensis X14 1T, a genome-scale metabolic model of Pontibacter korlensis X14 1T. It holds 3 reactions and 4 genes.
The model file names no subsystems; reactions are grouped by the subsystem or pathway that their identifiers have in BiGG, VMH, KEGG or MetaCyc, so a group may be only a fragment of its pathway.

1. Glycolate oxidase (GLYCTO1), EC 1.1.3.15
   Glycolate + O2 -> Glyoxylate + Hydrogen peroxide  (cytosol)
   Genes: WP_046308929.1

2. Glyoxylate oxidase (GLXO1)
   Glyoxylate + H2O + Nicotinamide adenine dinucleotide -> 2 H+ + Nicotinamide adenine dinucleotide - reduced + Oxalate  (cytosol)
   Genes: WP_046311885.1 or WP_046312646.1

3. Glycine oxidase (GLYO1), EC 1.4.3.19, 1.4.3.3
   Glycine + H2O + O2 -> Glyoxylate + Hydrogen peroxide + Ammonium  (cytosol)
   Genes: WP_046309258.1

Genes: WP_046311885.1, WP_046312646.1, WP_046308929.1, WP_046309258.1